Homologous recombination - Streptomyces tirandamycinicus
KEGG pathway stir03440
Organism: Streptomyces tirandamycinicus (Prokaryotes > Bacteria > Actinomycetota > Streptomyces)
Derived from the reference map by orthology, which does not show that the pathway is active here.
Class: Genetic Information Processing > Replication and repair

[Genes]
  DDW44_14940: single-stranded DNA-binding protein [K03111]
  DDW44_15100: DNA replication/repair protein RecF [K03629]
  DDW44_07935: DNA repair protein RecO [K03584]
  DDW44_15960: recombination protein RecR [K06187]
  recA (DDW44_23070): recombinase RecA [K03553]
  DDW44_03180: DNA polymerase I [K02335; EC 2.7.7.7]
  DDW44_11580: Holliday junction branch migration protein RuvA [K03550]
  DDW44_11575: Holliday junction branch migration DNA helicase RuvB [K03551; EC 5.6.2.4]
  DDW44_11585: crossover junction endodeoxyribonuclease RuvC [K01159; EC 3.1.21.10]
  DDW44_22075: DNA helicase RecG [K03655; EC 5.6.2.4]
  DDW44_08800: ATP-dependent RecD-like DNA helicase [K03581; EC 3.1.11.5]
  DDW44_03565: DNA polymerase III subunit alpha [K02337; EC 2.7.7.7]
  DDW44_15090: DNA polymerase III subunit beta [K02338; EC 2.7.7.7]
  holA (DDW44_08110): DNA polymerase III subunit delta [K02340; EC 2.7.7.7]
  DDW44_16475: DNA polymerase III subunit delta' [K02341; EC 2.7.7.7]
  DDW44_07610: DEDDh family exonuclease [K02342; EC 2.7.7.7]
  DDW44_11660: 3'-5' exonuclease [K02342; EC 2.7.7.7]
  DDW44_24710: DNA polymerase III subunit epsilon [K02342; EC 2.7.7.7]
  DDW44_11360: primosome assembly protein PriA [K04066; EC 5.6.2.4]
